Protein lipoylation via exogenous pathway in Oidiodendron maius Zn

Class: Protein modification. Proteins placed by automatic annotation (unreviewed entries).

Other members. Genes: OIDMADRAFT_171438 (A0A0C3GGI2)
